L-methionine biosynthesis via de novo pathway in Kluyvera cryocrescens

Class: Amino-acid biosynthesis. Proteins placed by automatic annotation (unreviewed entries).

Sub-pathway: L-homoserine from L-aspartate
Step 1 of 3: aspartate kinase (EC 2.7.2.4). Genes: lysC_3 (NCTC12993_05017, A0A485BK42), thrA_1 (NCTC12993_04577, A0A485BRF9)
  L-aspartate + ATP = 4-phospho-L-aspartate + ADP [RHEA:23776]
Step 2 of 3: aspartate-semialdehyde dehydrogenase (EC 1.2.1.11). Genes: asd (NCTC12993_02226, A0A485AU18)
  L-aspartate 4-semialdehyde + phosphate + NADP(+) = 4-phospho-L-aspartate + NADPH + H(+) [RHEA:24284]
Step 3 of 3: homoserine dehydrogenase (EC 1.1.1.3). Genes: metL_6 (NCTC12993_03928, A0A485B330), thrA_2 (NCTC12993_04578, A0A485BGA0)
  L-homoserine + NAD(+) = L-aspartate 4-semialdehyde + NADH + H(+) [RHEA:15757]
  L-homoserine + NADP(+) = L-aspartate 4-semialdehyde + NADPH + H(+) [RHEA:15761]

Sub-pathway: L-methionine from L-homocysteine (MetE route)
Step 1 of 1: 5-methyltetrahydropteroyltriglutamate--homocysteine S-methyltransferase (EC 2.1.1.14). Genes: metE_1 (NCTC12993_04102, A0A485B7R3)
  5-methyltetrahydropteroyltri-L-glutamate + L-homocysteine = tetrahydropteroyltri-L-glutamate + L-methionine [RHEA:21196]

Sub-pathway: L-methionine from L-homocysteine (MetH route)
Step 1 of 1: methionine synthase (EC 2.1.1.13). Genes: metH (NCTC12993_04208, A0A2X3EJ39)
  (6S)-5-methyl-5,6,7,8-tetrahydrofolate + L-homocysteine = (6S)-5,6,7,8-tetrahydrofolate + L-methionine [RHEA:11172]
